Sucrose metabolism in Klebsiella michiganensis KCTC 1686

Class: Glycan biosynthesis. Proteins placed by automatic annotation (unreviewed entries).

Other members. Genes: KOX_01765 (A0A0H3H157), KOX_13360 (A0A0H3H4X8)
